L-leucine biosynthesis in Salinimicrobium sediminis

Class: Amino-acid biosynthesis. Proteins placed by automatic annotation (unreviewed entries).

Sub-pathway: L-leucine from 3-methyl-2-oxobutanoate
Step 4 of 4: branched-chain-amino-acid transaminase (EC 2.6.1.42). Genes: SAMN06296241_0144 (A0A285WZZ1)
  L-leucine + 2-oxoglutarate = 4-methyl-2-oxopentanoate + L-glutamate [RHEA:18321]
  L-valine + 2-oxoglutarate = 3-methyl-2-oxobutanoate + L-glutamate [RHEA:24813]
  L-isoleucine + 2-oxoglutarate = (S)-3-methyl-2-oxopentanoate + L-glutamate [RHEA:24801]
